A KEGG organism pathway
Organism: Clavibacter quasicaliforniensis A4868
The steps and any description are KEGG's general ones. This genome's genes are matched to them by orthology.
Only part of this genome's gene assignments is listed here.

[Reactions]
- L-Methionine => S-Adenosyl-L-methionine. Orthophosphate + Diphosphate + S-Adenosyl-L-methionine <=> ATP + L-Methionine + H2O (R00177, EC 2.5.1.6). Catalysed by S-adenosylmethionine synthetase: metK (NL142_09340).
- Tetrahydrofolate <=> 5,10-Methylenetetrahydrofolate. [Protein]-S8-aminomethyldihydrolipoyllysine + Tetrahydrofolate <=> Dihydrolipoylprotein + 5,10-Methylenetetrahydrofolate + Ammonia (R04125, EC 2.1.2.10). Catalysed by glycine cleavage system T protein (aminomethyltransferase): gcvT (NL142_11505).
- 5,10-Methenyltetrahydrofolate => Folinic acid. Folinic acid <=> 5,10-Methenyltetrahydrofolate + H2O (R02300, EC 2.1.2.10). Catalysed by glycine cleavage system T protein (aminomethyltransferase): gcvT.
- 10-Formyltetrahydrofolate => Tetrahydrofolate. 10-Formyltetrahydrofolate + H2O <=> Formate + Tetrahydrofolate (R00944, EC 3.5.1.10). Catalysed by formyltetrahydrofolate deformylase: purU (NL142_13255).
- L-Homocysteine => L-Methionine. S-Methyl-L-methionine + L-Homocysteine <=> 2 L-Methionine (R11063, EC 2.1.1.10). Catalysed by homocysteine S-methyltransferase: mmuM (NL142_14910).

[Other genes on the map]
- lpdA (NL142_08655): dihydrolipoyl dehydrogenase [K00382; EC 1.8.1.4]

The pathway described above: One carbon pool by folate - Clavibacter quasicaliforniensis A4868
KEGG pathway cqs00670
Class: Metabolism > Metabolism of cofactors and vitamins
